L-histidine biosynthesis in Candidatus Thiodiazotropha endoloripes

Class: Amino-acid biosynthesis. Proteins placed by automatic annotation (unreviewed entries).

Sub-pathway: L-histidine from 5-phospho-alpha-D-ribose 1-diphosphate
Step 1 of 9: ATP phosphoribosyltransferase (EC 2.4.2.17). Genes: hisG (A3196_05265, A0A1E2UNN7)
  1-(5-phospho-beta-D-ribosyl)-ATP + diphosphate = 5-phospho-alpha-D-ribose 1-diphosphate + ATP [RHEA:18473]
Step 2 of 9: phosphoribosyl-ATP diphosphatase (EC 3.6.1.31). Genes: hisE (A3196_09910, A0A1E2UR73)
  1-(5-phospho-beta-D-ribosyl)-ATP + H2O = 1-(5-phospho-beta-D-ribosyl)-5'-AMP + diphosphate + H(+) [RHEA:22828]
Step 3 of 9: phosphoribosyl-AMP cyclohydrolase (EC 3.5.4.19); phosphoribosyl-ATP diphosphatase (EC 3.6.1.31). Genes: hisI (A3196_09905, A0A1E2URC8)
  1-(5-phospho-beta-D-ribosyl)-5'-AMP + H2O = 1-(5-phospho-beta-D-ribosyl)-5-[(5-phospho-beta-D-ribosylamino)methylideneamino]imidazole-4-carboxamide [RHEA:20049]
  1-(5-phospho-beta-D-ribosyl)-ATP + H2O = 1-(5-phospho-beta-D-ribosyl)-5'-AMP + diphosphate + H(+) [RHEA:22828]
Step 4 of 9: 1-(5-phosphoribosyl)-5-[(5-phosphoribosylamino)methylideneamino]imidazole-4-carboxamide isomerase (EC 5.3.1.16). Genes: hisA (A3196_09895, A0A1E2UR65)
  1-(5-phospho-beta-D-ribosyl)-5-[(5-phospho-beta-D-ribosylamino)methylideneamino]imidazole-4-carboxamide = 5-[(5-phospho-1-deoxy-D-ribulos-1-ylimino)methylamino]-1-(5-phospho-beta-D-ribosyl)imidazole-4-carboxamide [RHEA:15469]
Step 5 of 9: imidazole glycerol-phosphate synthase (EC 4.3.2.10). Genes: hisF (A3196_09900, A0A1E2UQP8)
  5-[(5-phospho-1-deoxy-D-ribulos-1-ylimino)methylamino]-1-(5-phospho-beta-D-ribosyl)imidazole-4-carboxamide + L-glutamine = D-erythro-1-(imidazol-4-yl)glycerol 3-phosphate + 5-amino-1-(5-phospho-beta-D-ribosyl)imidazole-4-carboxamide + L-glutamate + H(+) [RHEA:24793]
Step 5 of 9: imidazole glycerol-phosphate synthase (EC 4.3.2.10); glutaminase (EC 3.5.1.2). Genes: hisH (A3196_09890, A0A1E2UQT4)
  5-[(5-phospho-1-deoxy-D-ribulos-1-ylimino)methylamino]-1-(5-phospho-beta-D-ribosyl)imidazole-4-carboxamide + L-glutamine = D-erythro-1-(imidazol-4-yl)glycerol 3-phosphate + 5-amino-1-(5-phospho-beta-D-ribosyl)imidazole-4-carboxamide + L-glutamate + H(+) [RHEA:24793]
  L-glutamine + H2O = L-glutamate + NH4(+) [RHEA:15889]
Step 6 of 9: imidazoleglycerol-phosphate dehydratase (EC 4.2.1.19). Genes: hisB (A3196_09885, A0A1E2UQN6)
  D-erythro-1-(imidazol-4-yl)glycerol 3-phosphate = 3-(imidazol-4-yl)-2-oxopropyl phosphate + H2O [RHEA:11040]
Step 7 of 9: histidinol-phosphate transaminase (EC 2.6.1.9). Genes: hisC (A3196_05255, A0A1E2UN98), hisC (A3196_13290, A0A1E2USZ4)
  L-histidinol phosphate + 2-oxoglutarate = 3-(imidazol-4-yl)-2-oxopropyl phosphate + L-glutamate [RHEA:23744]
Step 9 of 9: histidinol dehydrogenase (EC 1.1.1.23). Genes: hisD (A3196_05260, A0A1E2UNF3)
  L-histidinol + 2 NAD(+) + H2O = L-histidine + 2 NADH + 3 H(+) [RHEA:20641]

Not placed at a step:
Other members. Genes: hisZ (A3196_16455, A0A1E2UVB6)
